MapMan bin: Protein translocation > peroxisome > importomer translocation system > receptor monoubiquitination system > ubiquitin ligase component Pex12
Species: Populus trichocarpa
Database: MapMan bin assignment (PLAZA 5.0)
Identifier: 23.4.1.3.2
Parent bin: Protein translocation > peroxisome > importomer translocation system > receptor monoubiquitination system

Genes assigned to this bin (2):
- LOC7465944 (peroxisome biogenesis protein 12)
- LOC7487711 (peroxisome biogenesis protein 12-like)
